A KEGG organism pathway
Organism: Panicum virgatum (switchgrass) (Eukaryotes > Plants > Monocots > Grass family)
The steps and any description are KEGG's general ones. This genome's genes are matched to them by orthology.

Reactions
* GDP-L-fucose + [Protein]-L-serine <=> GDP + G13052 (R09295, EC 2.4.1.221). Catalysed by peptide-O-fucosyltransferase: 120661748, 120692376.
* UDP-N-acetyl-D-glucosamine + [Protein]-L-serine <=> UDP + G12573 (R09304, EC 2.4.1.255). Catalysed by protein O-GlcNAc transferase: 120655753, 120701963, 120680199, 120713095.

Other genes on the map
* 120674193: peptidyl serine alpha-galactosyltransferase-like isoform X1 [K20781; EC 2.4.1.-]
* 120708972: peptidyl serine alpha-galactosyltransferase-like [K20781; EC 2.4.1.-]
* 120671029: hydroxyproline O-arabinosyltransferase 1-like isoform X1 [K20782; EC 2.4.2.58]
* 120700468: hydroxyproline O-arabinosyltransferase PLENTY-like [K20782; EC 2.4.2.58]
* 120702806: hydroxyproline O-arabinosyltransferase 1-like [K20782; EC 2.4.2.58]
* 120706508: hydroxyproline O-arabinosyltransferase RDN2-like [K20782; EC 2.4.2.58]
* 120676805: hydroxyproline O-arabinosyltransferase RDN2-like [K20782; EC 2.4.2.58]
* 120664443: hydroxyproline O-arabinosyltransferase PLENTY-like isoform X1 [K20782; EC 2.4.2.58]
* 120665648: hydroxyproline O-arabinosyltransferase RDN2-like [K20782; EC 2.4.2.58]
* 120698863: hydroxyproline O-arabinosyltransferase PLENTY-like [K20782; EC 2.4.2.58]
* 120658559: arabinosyltransferase RRA3-like isoform X1 [K20783; EC 2.4.2.-]
* 120689604: arabinosyltransferase RRA3-like isoform X1 [K20783; EC 2.4.2.-]
* 120693167: arabinosyltransferase RRA2-like [K20783; EC 2.4.2.-]
* 120651964: arabinosyltransferase RRA3-like [K20783; EC 2.4.2.-]
* 120692393: arabinosyltransferase XEG113-like isoform X1 [K20784; EC 2.4.2.-]
* 120650458: arabinosyltransferase XEG113-like [K20784; EC 2.4.2.-]

The pathway described above: Other types of O-glycan biosynthesis - Panicum virgatum (switchgrass)
KEGG pathway pvir00514
Class: Metabolism > Glycan biosynthesis and metabolism
